Organism: Mus musculus (translated from human by orthology)
Evidence: text mining, prediction, high-throughput screens or automatic expansion of pathway diagrams; not curated as such by hand

Text-mined or predicted regulation:
- Transcription factors without a cited paper, each regulates transcription of [this gene product]: Cebpa, Ctcf, E2f1, Esr1, Ets1, Foxa1, Gata2, Gata3, Hnf4a, Tal1, Tfap2c [PAZAR, DoRothEA confidence D]

Target: Trav10
Identifier: A0A075B642